# Polyketide sugar unit biosynthesis - Paenibacillus roseipurpureus
KEGG pathway proo00523
Organism: Paenibacillus roseipurpureus (Prokaryotes > Bacteria > Bacilli > Paenibacillus)
Derived from the reference map by orthology, which does not show that the pathway is active here.
Class: Metabolism > Metabolism of terpenoids and polyketides

[dTDP-L-Rha biosynthesis, Glc-1P => dTDP-L-Rha (module M00793, complete in this genome)]
1. D-Glucose 1-phosphate => dTDP-glucose. dTTP + D-Glucose 1-phosphate <=> Diphosphate + dTDP-glucose (R02328, EC 2.7.7.24). Catalysed by glucose-1-phosphate thymidylyltransferase: MJB10_06475, MJB10_09080.
2. dTDP-glucose => dTDP-4-oxo-6-deoxy-D-glucose. dTDP-glucose <=> dTDP-4-oxo-6-deoxy-D-glucose + H2O (R06513, EC 4.2.1.46). Catalysed by dTDP-glucose 4,6-dehydratase: rfbB (MJB10_06480).
3. dTDP-4-oxo-6-deoxy-D-glucose <=> dTDP-4-dehydro-beta-L-rhamnose (R06514, EC 5.1.3.13). Catalysed by dTDP-4-dehydrorhamnose 3,5-epimerase: rfbC (MJB10_22690).
4. dTDP-4-dehydro-beta-L-rhamnose => dTDP-L-rhamnose. dTDP-L-rhamnose + NADP+ <=> dTDP-4-dehydro-beta-L-rhamnose + NADPH + H+ (R02777, EC 1.1.1.133). Catalysed by dTDP-4-dehydrorhamnose reductase: rfbD (MJB10_06485).

[Modules complete in this genome]
- dTDP-L-Rha biosynthesis, Glc-1P => dTDP-L-Rha (M00793)
